GANC
Organism: Homo sapiens
Evidence: text mining, prediction, high-throughput screens or automatic expansion of pathway diagrams; not curated as such by hand
Identifier: Q8TET4
Protein name: Neutral alpha-glucosidase C

Text-mined or predicted regulation:
- Transcription factors without a cited paper, each regulates transcription of GANC: BRF2, ZNF318 [ReMap, DoRothEA confidence D]; CEBPA, CTCF, FOS, FOXA1, GATA2, HNF4A [PAZAR, DoRothEA confidence D]